Lipoprotein biosynthesis (signal peptide cleavage) in Flexivirga oryzae

Class: Protein modification. Proteins placed by automatic annotation (unreviewed entries).

Other members. Genes: lspA (FHU39_000593, A0A839N1C7)
